Organism: Utricularia gibba
Source: MapMan bin assignment (PLAZA 5.0)

Zinc metalloprotease (1):
unitig_52.g17654

Zinc metalloprotease (1):
unitig_22.g6721

Zinc metalloprotease (6):
unitig_92.g28224, unitig_52.g17752, unitig_26.g9851, unitig_92.g28221, unitig_92.g28179, unitig_92.g28185

MapMan bin: Protein homeostasis > proteolysis > metallopeptidase activities > M48 families
Identifier: 19.4.5.5
Parent bin: Protein homeostasis > proteolysis > metallopeptidase activities
Child terms with annotated genes: Protein homeostasis > proteolysis > metallopeptidase activities > M48 families > zinc metalloprotease (PGM48) (1); Protein homeostasis > proteolysis > metallopeptidase activities > M48 families > zinc metalloprotease (STE24) (1); Protein homeostasis > proteolysis > metallopeptidase activities > M48 families > zinc metalloprotease (OMA1) (6)
